XMP biosynthesis via de novo pathway in Bifidobacterium pullorum subsp. gallinarum

Class: Purine metabolism. Proteins placed by automatic annotation (unreviewed entries).

Sub-pathway: XMP from IMP
Step 1 of 1: IMP dehydrogenase (EC 1.1.1.205). Genes: guaB (BIGA_1404, A0A087APE8)
  IMP + NAD(+) + H2O = XMP + NADH + H(+) [RHEA:11708]
